AMP biosynthesis via salvage pathway in Morella rubra

Class: Purine metabolism. Proteins placed by automatic annotation (unreviewed entries).

Sub-pathway: AMP from adenine
Step 1 of 1: adenine phosphoribosyltransferase (EC 2.4.2.7). Genes: CJ030_MR8G002838 (A0A6A1UUM9), CJ030_MR8G012709 (A0A6A1UY78), CJ030_MR4G021281 (A0A6A1W2K6)
  AMP + diphosphate = 5-phospho-alpha-D-ribose 1-diphosphate + adenine [RHEA:16609]

Sub-pathway: AMP from adenosine
Step 1 of 1: adenosine kinase (EC 2.7.1.20). Genes: CJ030_MR0G018648 (A0A6A1UGP9), CJ030_MR0G018644 (A0A6A1UH80), CJ030_MR3G018659 (A0A6A1W8E3), CJ030_MR2G012869 (A0A6A1WEY4)
  adenosine + ATP = AMP + ADP + H(+) [RHEA:20824]
